Biosynthesis of unsaturated fatty acids - Yokenella regensburgei
KEGG pathway yre01040
Organism: Yokenella regensburgei (Prokaryotes > Bacteria > Enterobacteria > Yokenella)
The steps and any description are KEGG's general ones. This genome's genes are matched to them by orthology.
Class: Metabolism > Lipid metabolism

[Reactions]
  Palmitoyl-CoA => Hexadecanoic acid. Palmitoyl-CoA + H2O <=> CoA + Hexadecanoic acid (R01274, EC 3.1.2.2, 3.1.2.20, 3.1.2.-). Catalysed by acyl-CoA thioesterase I: tesA (HEC60_23485); acyl-CoA thioesterase II: tesB (HEC60_23115); acyl-CoA thioesterase: yciA (HEC60_04265).
